Phospholipid metabolism in Bifidobacterium [indicum] DSM 20214 = LMG 11587

Class: Lipid metabolism. Proteins placed by automatic annotation (unreviewed entries).

Other members. Genes: BINDI_0472 (A0A087VTY5), BINDI_0574 (A0A087VU16)
